ChAHP complex assembly

Organism: Bos taurus
Source: Reactome R-BTA-9940465

Inferred computationally, by protein orthology, from the curated human pathway; names of forms and residue numbers follow that pathway's proteins.

Part of: CHD3, CHD4, CHD5 subfamily

Evidence (PubMed): 31491387, 29795351, 39808658, 38960717, 39824190, 34725129

Steps:

Step 1: Formation of ChAHP complex
ADNP + CBX1,CBX3 + CHD4 -> ChAHP complex
Takes place in: nucleoplasm
Where:
  CBX1,CBX3 = any of CBX1, CBX3
  ChAHP complex = complex of ADNP, CHD4, CBX1,CBX3
Evidence (PubMed): 31491387, 29795351, 39808658, 24531329

Members (4): ADNP, CBX1, CBX3, CHD4